Organism: Vanilla planifolia
Source: MapMan bin assignment (PLAZA 5.0)

Genes assigned to this bin (3):
- HPP92_015773
- HPP92_017649
- HPP92_027463

MapMan bin: Protein modification > phosphorylation > protein kinase (NEK)
Identifier: 18.4.14
Parent bin: Protein modification > phosphorylation
